NAD biosynthesis in Beutenbergia cavernae DSM 12333

Genome GCF_000023105.1 (Actinomycetota); 7 of 9 orthologous groups present.

- NadB, Aspartate oxidase (COG0029; EC 1.4.3.16): BCAV_RS13990 (WP_015883260.1, 519 aa)
  L-aspartate + O2 = iminosuccinate + H2O2
- NadA, Quinolinate synthase (COG0379; EC 2.5.1.72): BCAV_RS13995 (WP_015883261.1, 425 aa)
  iminosuccinate + dihydroxyacetone phosphate = quinolinate + phosphate + 2 H2O + H(+)
- NadC, Nicotinate-nucleotide pyrophosphorylase (COG0157; EC 2.4.2.19): BCAV_RS13985 (WP_015883259.1, 285 aa)
  nicotinate beta-D-ribonucleotide + CO2 + diphosphate = quinolinate + 5-phospho-alpha-D-ribose 1-diphosphate + 2 H(+)
- PncB, Nicotinate phosphoribosyltransferase (COG1488; EC 6.3.4.21): BCAV_RS13825 (WP_083770045.1, 464 aa)
  5-phospho-alpha-D-ribose 1-diphosphate + nicotinate + ATP + H2O = nicotinate beta-D-ribonucleotide + ADP + phosphate + diphosphate
- NadD, Nicotinate mononucleotide adenylyltransferase (COG1057; EC 2.7.7.18): BCAV_RS08220 (WP_050761697.1, 201 aa)
  nicotinate beta-D-ribonucleotide + ATP + H(+) = deamido-NAD(+) + diphosphate
- NadE, NAD+ synthase (COG0171; EC 6.3.1.5): BCAV_RS09320 (WP_015882344.1, 547 aa)
  deamido-NAD(+) + NH4(+) + ATP = AMP + diphosphate + NAD(+) + H(+)
- PncC, Nicotinamide mononucleotide deamidase (COG1546; EC 3.5.1.42): BCAV_RS12365 (WP_015882946.1, 166 aa)
  beta-nicotinamide D-ribonucleotide + H2O = nicotinate beta-D-ribonucleotide + NH4(+)
Not found in this genome: NadR (COG1056), NadR3 (COG3172)
